Taurine and hypotaurine metabolism - Ylistrum balloti (Ballot's saucer scallop)
KEGG pathway yba00430
Organism: Ylistrum balloti (Ballot's saucer scallop) (Eukaryotes > Animals > other Protostomes > Mollusks)
Genes are placed on KEGG's reference pathway by orthology. The organism may not use every step.
Only part of this genome's gene assignments is listed here.
Class: Metabolism > Metabolism of other amino acids

Reactions:
- L-Cysteine => 3-Sulfino-L-alanine. L-Cysteine + Oxygen <=> 3-Sulfino-L-alanine (R00893, EC 1.13.11.20). Catalysed by cysteine dioxygenase: 132561198.
- L-Cysteate => Taurine. L-Cysteate <=> Taurine + CO2 (R01682, EC 4.1.1.15). Catalysed by glutamate decarboxylase: 132564535.
- Taurine => 5-L-Glutamyl-taurine. (5-L-Glutamyl)-peptide + Taurine <=> Peptide + 5-L-Glutamyl-taurine (R01687, EC 2.3.2.2). Catalysed by gamma-glutamyltranspeptidase / glutathione hydrolase: 132557294.
- 3-Sulfino-L-alanine => Hypotaurine. 3-Sulfino-L-alanine <=> Hypotaurine + CO2 (R02466, EC 4.1.1.15). Catalysed by glutamate decarboxylase: 132564535.
- Cysteamine => Hypotaurine. Cysteamine + Oxygen <=> Hypotaurine (R02467, EC 1.13.11.19). Catalysed by cysteamine dioxygenase: 132544033.
